Malonyl-CoA biosynthesis in Denitromonas halophila

Class: Lipid metabolism. Proteins placed by automatic annotation (unreviewed entries).

Sub-pathway: malonyl-CoA from acetyl-CoA
Step 1 of 1: biotin carboxylase (EC 6.3.4.14). Genes: accC (FHP91_20775, A0A557QZS8)
  N(6)-biotinyl-L-lysyl-[protein] + hydrogencarbonate + ATP = N(6)-carboxybiotinyl-L-lysyl-[protein] + ADP + phosphate + H(+) [RHEA:13501]
Step 1 of 1: acetyl-CoA carboxytransferase (EC 2.1.3.15). Genes: accD (FHP91_06470, A0A557QYQ7), accA (FHP91_20465, A0A558CJK5)
  N(6)-carboxybiotinyl-L-lysyl-[protein] + acetyl-CoA = N(6)-biotinyl-L-lysyl-[protein] + malonyl-CoA [RHEA:54728]

Not placed at a step:
Member: propionyl-CoA carboxylase (EC 6.4.1.3). Genes: accC (FHP91_02395, A0A557R055)
  propanoyl-CoA + hydrogencarbonate + ATP = (S)-methylmalonyl-CoA + ADP + phosphate + H(+) [RHEA:23720]
